Lipid metabolism > sphingolipid biosynthesis > serine C-palmitoyltransferase complex > catalytic subunit LCB2
Miscanthus sinensis, MapMan bin assignment (PLAZA 5.0)

Identifier: 5.4.1.2
Parent bin: Lipid metabolism > sphingolipid biosynthesis > serine C-palmitoyltransferase complex

Genes assigned to this bin (5):
- Misin09G132900
- Misin06G370900
- MisinT300600
- Misin10G108300
- Misin05G403400
